Organism: Mus musculus (translated from human by orthology)

Regulation collected from pathway and interaction resources:
Signalling regulators without a cited paper, each activates [this gene product]: Il10 [Wang]
Binding partners, no direction known: H2-Aa [HINT, SPIKE; PMID 14769912, 33961781, 17145710]; H2-Aa [HINT, SPIKE; PMID 14769912, 33961781, 17145710]; H2-Aa [HINT, SPIKE; PMID 14769912, 33961781, 17145710]; H2-Aa [HINT, SPIKE; PMID 14769912, 33961781, 17145710]; H2-Aa [HINT, SPIKE; PMID 14769912, 33961781, 17145710]; H2-Aa [HINT, SPIKE; PMID 14769912, 33961781, 17145710]; H2-Aa [HINT, SPIKE; PMID 14769912, 33961781, 17145710]; H2-Aa [HINT, SPIKE; PMID 14769912, 33961781, 17145710]

Target: Hcrt
Identifier: O55241
Protein name: Hypocretin neuropeptide precursor